Virion - Bacteriophage lambda - Pseudomonas rhizosphaerae
KEGG pathway prh03258
Organism: Pseudomonas rhizosphaerae (Prokaryotes > Bacteria > other Gammaproteobacteria > Pseudomonas)
Projected from a reference pathway through KEGG orthologs, so not all of it need apply to this organism.
Class: Genetic Information Processing > Information processing in viruses

Genes
- LT40_08935: minor tail family protein [K26973]
- LT40_08940: phage minor tail protein L [K26974]
- LT40_08945: hydrolase Nlp/P60 [K26975]
- LT40_08955: bacteriophage lambda tail assembly I [K26976]
